Pathway: Carbon fixation in photosynthetic organisms - Cellvibrio japonicus
KEGG pathway cja00710
Organism: Cellvibrio japonicus (Prokaryotes > Bacteria > other Gammaproteobacteria > Cellvibrio)
Derived from the reference map by orthology, which does not show that the pathway is active here.
Class: Metabolism > Energy metabolism

[CAM (Crassulacean acid metabolism), dark (module M00168, complete in this genome)]
1) Phosphoenolpyruvate + CO2 => Oxaloacetate. Orthophosphate + Oxaloacetate <=> H2O + Phosphoenolpyruvate + CO2 (R00345, EC 4.1.1.31). Catalysed by phosphoenolpyruvate carboxylase: ppc (CJA_2950).
2) Oxaloacetate => (S)-Malate. (S)-Malate + NAD+ <=> Oxaloacetate + NADH + H+ (R00342, EC 1.1.1.37). Catalysed by malate dehydrogenase: mdh (CJA_1983).

[Reductive pentose phosphate cycle (Calvin cycle) (module M00165, partly present)]
1) CO2 + D-Ribulose 1,5-bisphosphate => 3-Phospho-D-glycerate. Reaction R00024. No gene is listed for this step.
2) 3-Phospho-D-glycerate => 3-Phospho-D-glyceroyl phosphate. ATP + 3-Phospho-D-glycerate <=> ADP + 3-Phospho-D-glyceroyl phosphate (R01512, EC 2.7.2.3). Catalysed by phosphoglycerate kinase: pgk (CJA_0211).
3) 3-Phospho-D-glyceroyl phosphate => D-Glyceraldehyde 3-phosphate. D-Glyceraldehyde 3-phosphate + Orthophosphate + NAD+ <=> 3-Phospho-D-glyceroyl phosphate + NADH + H+ (R01061, EC 1.2.1.12). Catalysed by glyceraldehyde 3-phosphate dehydrogenase (phosphorylating): gap (CJA_1353).
4) D-Glyceraldehyde 3-phosphate <=> Glycerone phosphate (R01015, EC 5.3.1.1). Catalysed by triosephosphate isomerase (TIM): CJA_0185, CJA_2671.
5) D-Glyceraldehyde 3-phosphate + Glycerone phosphate => D-Fructose 1,6-bisphosphate. D-Fructose 1,6-bisphosphate <=> Glycerone phosphate + D-Glyceraldehyde 3-phosphate (R01068, EC 4.1.2.13). Catalysed by fructose-bisphosphate aldolase, class II: fbaA (CJA_0184).
6) D-Fructose 1,6-bisphosphate => D-Fructose 6-phosphate. D-Fructose 1,6-bisphosphate + H2O <=> D-Fructose 6-phosphate + Orthophosphate (R00762, EC 3.1.3.11). Catalysed by fructose-1,6-bisphosphatase I: fbp (CJA_0183).
7) D-Fructose 6-phosphate + D-Glyceraldehyde 3-phosphate <=> D-Erythrose 4-phosphate + D-Xylulose 5-phosphate (R01067, EC 2.2.1.1). Catalysed by transketolase: tkt (CJA_0210).
8) D-Erythrose 4-phosphate + Glycerone phosphate => Sedoheptulose 1,7-bisphosphate. Sedoheptulose 1,7-bisphosphate <=> Glycerone phosphate + D-Erythrose 4-phosphate (R01829, EC 4.1.2.13). Catalysed by fructose-bisphosphate aldolase, class II: fbaA.
9) From the product of step 7: D-Erythrose 4-phosphate + D-Fructose 6-phosphate => Sedoheptulose 7-phosphate + D-Glyceraldehyde 3-phosphate. Sedoheptulose 7-phosphate + D-Glyceraldehyde 3-phosphate <=> D-Erythrose 4-phosphate + D-Fructose 6-phosphate (R08575, EC 2.2.1.2). Catalysed by transaldolase: tal (CJA_1489).
10) From the product of step 8: Sedoheptulose 1,7-bisphosphate => Sedoheptulose 7-phosphate. Reaction R01845. No gene is listed for this step.
11) Sedoheptulose 7-phosphate + D-Glyceraldehyde 3-phosphate <=> D-Ribose 5-phosphate + D-Xylulose 5-phosphate (R01641, EC 2.2.1.1). Catalysed by transketolase: tkt.
12) D-Ribose 5-phosphate <=> D-Ribulose 5-phosphate (R01056, EC 5.3.1.6). Catalysed by ribose 5-phosphate isomerase A: rpiA (CJA_0238).
13) From the product of step 11: D-Xylulose 5-phosphate => D-Ribulose 5-phosphate. D-Ribulose 5-phosphate <=> D-Xylulose 5-phosphate (R01529, EC 5.1.3.1). Catalysed by ribulose-phosphate 3-epimerase: rpe (CJA_2666).
14) D-Ribulose 5-phosphate => D-Ribulose 1,5-bisphosphate. Reaction R01523. No gene is listed for this step.

[Modules complete in this genome]
- CAM (Crassulacean acid metabolism), dark (M00168)
